XMP biosynthesis via salvage pathway in Halomonas stenophila

Class: Purine metabolism. Proteins placed by automatic annotation (unreviewed entries).

Sub-pathway: XMP from xanthine
Step 1 of 1: xanthine phosphoribosyltransferase (EC 2.4.2.22); hypoxanthine phosphoribosyltransferase (EC 2.4.2.8). Genes: gpt (FHR97_000505, A0A7W5HIA5)
  XMP + diphosphate = xanthine + 5-phospho-alpha-D-ribose 1-diphosphate [RHEA:10800]
  IMP + diphosphate = hypoxanthine + 5-phospho-alpha-D-ribose 1-diphosphate [RHEA:17973]
  GMP + diphosphate = guanine + 5-phospho-alpha-D-ribose 1-diphosphate [RHEA:25424]
